Vancomycin resistance - Thermomonas brevis
KEGG pathway tbv01502
Organism: Thermomonas brevis (Prokaryotes > Bacteria > other Gammaproteobacteria > Thermomonas)
Derived from the reference map by orthology, which does not show that the pathway is active here.
Class: Human Diseases > Drug resistance: antimicrobial

Genes
- H9L17_02560: M15 family metallopeptidase [K08641; EC 3.4.13.22]
- H9L17_10715: D-alanine--D-alanine ligase [K01921; EC 6.3.2.4]
- alr (H9L17_15235): alanine racemase [K01775; EC 5.1.1.1]
- H9L17_10690: UDP-N-acetylmuramoyl-tripeptide--D-alanyl-D-alanine ligase [K01929; EC 6.3.2.10]
- H9L17_10695: phospho-N-acetylmuramoyl-pentapeptide-transferase [K01000; EC 2.7.8.13]
- murG (H9L17_10705): undecaprenyldiphospho-muramoylpentapeptide beta-N-acetylglucosaminyltransferase [K02563; EC 2.4.1.227]
- H9L17_13175: D-alanyl-D-alanine carboxypeptidase family protein [K07260; EC 3.4.17.14]
